Glyoxylate cycle in Mycolicibacterium sphagni

Class: Carbohydrate metabolism. Proteins placed by automatic annotation (unreviewed entries).

Sub-pathway: (S)-malate from isocitrate
Step 2 of 2: malate synthase (EC 2.3.3.9). Genes: glcB (CG716_15875, A0A255DGE3)
  glyoxylate + acetyl-CoA + H2O = (S)-malate + CoA + H(+) [RHEA:18181]
